Pyridoxal 5'-phosphate biosynthesis in Blastococcus xanthinilyticus

Class: Cofactor biosynthesis. Proteins placed by automatic annotation (unreviewed entries).

Member: pyridoxal 5'-phosphate synthase (glutamine hydrolyzing) (EC 4.3.3.6). Genes: pdxS (BD833_11271, A0A5S5CPI0)
  aldehydo-D-ribose 5-phosphate + D-glyceraldehyde 3-phosphate + L-glutamine = pyridoxal 5'-phosphate + L-glutamate + phosphate + 3 H2O + H(+) [RHEA:31507]
Member: pyridoxal 5'-phosphate synthase (glutamine hydrolyzing) (EC 4.3.3.6); glutaminase (EC 3.5.1.2). Genes: pdxT (BD833_11273, A0A5S5CT46)
  aldehydo-D-ribose 5-phosphate + D-glyceraldehyde 3-phosphate + L-glutamine = pyridoxal 5'-phosphate + L-glutamate + phosphate + 3 H2O + H(+) [RHEA:31507]
  L-glutamine + H2O = L-glutamate + NH4(+) [RHEA:15889]
